EMBL GEMs Vibrio mexicanus CAIM 1540: genome-scale metabolic model of Vibrio mexicanus CAIM 1540
Built automatically with CarveMe from the RefSeq genome (Machado et al. 2018, PMID 30192979).

The model has 1791 reactions, 1310 metabolites and 709 genes. Metabolites by compartment: cytosol 805, periplasm 279, extracellular space 226.
The model file names no subsystems; reactions are grouped by the subsystem or pathway that their identifiers have in BiGG, VMH, KEGG or MetaCyc, so a group may be only a fragment of its pathway.

Subsystems (reactions, genes):
- Exchange and demand reactions: 224, 0
- Transport, Outer Membrane Porin: 173, 8
- Transport, Inner Membrane: 157, 60
- Cofactor and Prosthetic Group Biosynthesis: 147, 118
- Glycerophospholipid metabolism: 144, 17
- Nucleotide Salvage Pathway: 106, 57
- Cell Envelope Biosynthesis: 102, 34
- Alternate Carbon Metabolism: 73, 59
- Transport: 62, 53
- Membrane Lipid Metabolism: 51, 28
- Lipopolysaccharide Biosynthesis / Recycling: 37, 26
- Transport, Outer Membrane: 34, 13
- Transport, extracellular: 28, 21
- Inorganic Ion Transport and Metabolism: 28, 20
- Arginine and proline metabolism: 26, 21
- Murein Recycling: 24, 18
- Purine and Pyrimidine Biosynthesis: 23, 19
- Glycolysis / Gluconeogenesis: 20, 27
- Tyrosine, Tryptophan, and Phenylalanine Metabolism: 19, 20
- Oxidative Phosphorylation: 19, 21
- Valine, leucine, and isoleucine metabolism: 18, 11
- Methionine Metabolism: 18, 13
- Reactions with no subsystem: 17, 8
- Cysteine Metabolism: 13, 19
- Threonine and Lysine Metabolism: 13, 17
- Pentose phosphate pathway: 13, 12
- Murein Biosynthesis: 12, 4
- Histidine metabolism: 11, 6
- Folate Metabolism: 11, 8
- Pyruvate metabolism: 9, 12
- Alanine and Aspartate Metabolism: 9, 10
- Nitrogen metabolism: 9, 10
- Glycine and Serine Metabolism: 9, 13
- Citric Acid Cycle: 8, 10
- Lysine metabolism: 6, 3
- Amino acids and related molecules: 6, 2
- Glutamate metabolism: 5, 7
- Anaplerotic Reactions: 5, 6
- PHAs Metabolism: 4, 1
- Aromatic Compounds Degradation, B Ketoadipate pathway: 4, 3
- Methylglyoxal Metabolism: 4, 6
- NAD Metabolism: 4, 3
- Galactose metabolism: 3, 1
- Amino Acid Metabolism: 3, 3
- Carbohydrates and related molecules: 3, 2
- Sulfur metabolism: 3, 3
- Fatty Acid Metabolism: 3, 1
- Energy Metabolism: 3, 2
- Glycine, serine, alanine, and threonine metabolism: 3, 3
- Fatty acid synthesis: 3, 2
- Mannan Metabolism: 3, 1
- Propanoate metabolism: 2, 3
- Glycerolipid metabolism: 2, 3
- Alternate Carbon and Nitrogen source, Amines and Polyamines Metabolism: 2, 2
- Nucleotides: 2, 1
- Riboflavin metabolism: 2, 2
- Fatty acid activation: 2, 1
- Fructose and mannose metabolism: 2, 0
- Glyoxylate and dicarboxylate metabolism: 2, 2
- Biomass and maintenance functions: 2, 3
- Respiration: 2, 1
- Urea cycle and metabolism of amino groups: 1, 1
- Vitamins and Cofactor Biosynthesis: 1, 1
- IMP Biosynthesis: 1, 0
- Redox Metabolism: 1, 2
- Urea cycle/amino group metabolism: 1, 1
- Glycine, serine and threonine metabolism: 1, 1
- Starch and sucrose metabolism: 1, 1
- Cellulose Metabolism: 1, 1
- Other Amino Acid Metabolism: 1, 1
- Pyrimidine metabolism: 1, 1
- Folate biosynthesis: 1, 1
- Tetrahydrobiopterin: 1, 1
- Valine, leucine and isoleucine degradation: 1, 0
- Putative Transporters: 1, 0
- Calvin cycle/Pentose phosphate pathway: 1, 1
- Glutathione metabolism: 1, 1
- Butanoate metabolism: 1, 1
- Tyrosine metabolism: 1, 1
- Central Metabolism: 1, 1
- Lipids: 1, 2
- Fatty acid elongation: 1, 2
- Channel-type facilitator: 1, 4
- Nucleotide Metabolism: 1, 1
- Polyprenyl Metabolism: 1, 1
- Inositol phosphate metabolism: 1, 0
- Other: 1, 0
- Nitrite metabolism: 1, 1
- Aromatic Acid Breakdown: 1, 3
- Homogentisate Pathway: 1, 1
- Vitamin B6 metabolism: 1, 1
- Alternate Carbon source: 1, 0
- Secondary transporters: 1, 1
- SUCC transport: 1, 1
- FUM transport: 1, 1
- Phosphate and sulfur: 1, 1
- Lipopolysaccharide biosynthesis: 1, 1
- Nucleotide interconversion: 1, 0
- Thiamine metabolism: 1, 1
- Tryptophan metabolism: 1, 3

Biomass reaction Biomass reaction: 0.000215957 10-Formyltetrahydrofolate + 0.497466 L-Alanine + 0.000215957 S-Adenosyl-L-methionine + 0.286451 L-Arginine + 0.233442 L-Asparagine + 0.233442 L-Aspartate + 52.4155 ATP + 0.00504062 Calcium + 0.00504062 Chloride + 0.000557809 Coenzyme A + 9.68419e-05 Co2+ + 0.129292 CTP + 0.000686609 Cu2+ + 0.0886878 L-Cysteine + 0.0253397 DATP + 0.0261638 DCTP + 0.0261638 DGTP + 0.0253397 DTTP + 0.000215957 Flavin adenine dinucleotide oxidized + 0.00650293 Fe2+ + 0.00756142 Fe3+ + 0.254849 L-Glutamine + 0.254849 L-Glutamate + 0.59329 Glycine + 0.208303 GTP + 47.0666 H2O + 0.0917461 L-Histidine + 0.281354 L-Isoleucine + 0.189029 Potassium + 0.436303 L-Leucine + 0.332324 L-Lysine + 0.148832 L-Methionine + 0.00840103 Magnesium + 0.000215957 5,10-Methylenetetrahydrofolate + 0.000669178 Mn2+ + 9.68419e-05 Menaquinol 8 + 0.00177318 Nicotinamide adenine dinucleotide + 0.000432883 Nicotinamide adenine dinucleotide phosphate + 0.179414 L-Phenylalanine + 0.214074 L-Proline + 0.000215957 Pyridoxal 5'-phosphate + 0.000215957 Riboflavin + 0.208977 L-Serine + 0.004201 Sulfate + 0.000215957 5,6,7,8-Tetrahydrofolate + 0.000215957 Thiamine diphosphate + 0.245675 L-Threonine + 0.0550478 L-Tryptophan + 0.133541 L-Tyrosine + 0.0968419 Undecaprenyl-diphospho-N-acetylmuramoyl-(N-acetylglucosamine)-L-ala-D-glu-meso-2,6-diaminopimeloyl-D-ala-D-ala + 0.139553 UTP + 0.409798 L-Valine + 0.000330231 Zinc => 52.2462 ADP + 52.2462 H+ + 52.242 Phosphate + 0.749462 Diphosphate